Protoheme biosynthesis in Aspergillus nomiae NRRL 13137

Class: Porphyrin-containing compound metabolism. Proteins placed by automatic annotation (unreviewed entries).

Sub-pathway: protoheme from protoporphyrin-IX
Step 1 of 1: protoporphyrin ferrochelatase (EC 4.98.1.1). Genes: ANOM_003446 (A0A0L1JBL0)
  heme b + 2 H(+) = protoporphyrin IX + Fe(2+) [RHEA:22584]
